Sulfur metabolism - Neisseria brasiliensis
KEGG pathway nbl00920
Organism: Neisseria brasiliensis (Prokaryotes > Bacteria > Betaproteobacteria > Neisseria)
The steps and any description are KEGG's general ones. This genome's genes are matched to them by orthology.
Class: Metabolism > Energy metabolism

Sulfur is an essential element for life and the metabolism of organic sulfur compounds plays an important role in the global sulfur cycle. Sulfur occurs in various oxidation states ranging from +6 in sulfate to -2 in sulfide (H2S). Sulfate reduction can occur in both an energy consuming assimilatory pathway and an energy producing dissimilatory pathway. The assimilatory pathway, which is found in a wide range of organisms, produces reduced sulfur compounds for the biosynthesis of S-containing amino acids and does not lead to direct excretion of sulfide. In the dissimilatory pathway, which is restricted to obligatory anaerobic bacterial and archaeal lineages, sulfate (or sulfur) is the terminal electron acceptor of the respiratory chain producing large quantities of inorganic sulfide. Both pathways start from the activation of sulfate by reaction with ATP to form adenylyl sulfate (APS). In the assimilatory pathway APS is converted to 3'-phosphoadenylyl sulfate (PAPS) and then reduced to sulfite, and sulfite is further reduced to sulfide by the assimilatory sulfite reductase. In the dissimilatory pathway APS is directly reduced to sulfite, and sulfite is further reduced to sulfide by the dissimilatory sulfite reductase. The capacity for oxidation of sulfur is quite widespread among bacteria and archaea, comprising phototrophs and chemolithoautotrophs. The SOX (sulfur-oxidation) system is a well-known sulfur oxidation pathway and is found in both photosynthetic and non-photosynthetic sulfur-oxidizing bacteria. Green sulfur bacteria and purple sulfur bacteria carry out anoxygenic photosynthesis with reduced sulfur compounds such as sulfide and elemental sulfur, as well as thiosulfate (in some species with the SOX system), as the electron donor for photoautotrophic growth. In some chemolithoautotrophic sulfur oxidizers (such as Thiobacillus denitrificans), it has been suggested that dissimilatory sulfur reduction enzymes operate in the reverse direction, forming a sulfur oxidation pathway from sulfite to APS and then to sulfate.

## Cysteine biosynthesis, serine => cysteine (module M00021, complete in this genome)
1) L-Serine => O-Acetyl-L-serine. L-Serine + Acetyl-CoA <=> O-Acetyl-L-serine + CoA (R00586, EC 2.3.1.30). Catalysed by serine O-acetyltransferase: cysE (GJV52_03055).
2) O-Acetyl-L-serine + Hydrogen sulfide => L-Cysteine. O-Acetyl-L-serine + Hydrogen sulfide <=> L-Cysteine + Acetate (R00897, EC 2.5.1.47). Catalysed by cysteine synthase: cysK (GJV52_09300).

## Assimilatory sulfate reduction, sulfate => H2S (module M00176, partly present)
1) Sulfate <=> Adenylyl sulfate. ATP + Sulfate <=> Diphosphate + Adenylyl sulfate (R00529, EC 2.7.7.4). Catalysed by sulfate adenylyltransferase subunit 1: GJV52_09655; sulfate adenylyltransferase subunit 2: cysD (GJV52_09725).
2) Adenylyl sulfate => 3'-Phosphoadenylyl sulfate. Reaction R00509. No gene is listed for this step.
3) 3'-Phosphoadenylyl sulfate => Sulfite. Thioredoxin + 3'-Phosphoadenylyl sulfate <=> Thioredoxin disulfide + Sulfite + Adenosine 3',5'-bisphosphate (R02021, EC 1.8.4.8). Catalysed by phosphoadenosine phosphosulfate reductase: GJV52_00200.
4) Sulfite <=> Hydrogen sulfide. Hydrogen sulfide + 3 NADP+ + 3 H2O <=> Sulfite + 3 NADPH + 3 H+ (R00858, EC 1.8.1.2). Catalysed by sulfite reductase (NADPH) flavoprotein alpha-component: GJV52_11805; sulfite reductase (NADPH) hemoprotein beta-component: cysI (GJV52_00005).

## Further reactions
- O-Succinyl-L-homoserine + Hydrogen sulfide => Succinate + L-Homocysteine. O-Succinyl-L-homoserine + Hydrogen sulfide <=> L-Homocysteine + Succinate (R01288, EC 2.5.1.48, 2.5.1.-). Catalysed by cystathionine gamma-synthase: GJV52_12950; O-succinylhomoserine sulfhydrylase: metZ (GJV52_08740).
- L-Homoserine => O-Succinyl-L-homoserine. Succinyl-CoA + L-Homoserine <=> CoA + O-Succinyl-L-homoserine (R01777, EC 2.3.1.46). Catalysed by homoserine O-acetyltransferase/O-succinyltransferase: GJV52_11005.

## Other genes on the map
- GJV52_00185: sulfate ABC transporter substrate-binding protein [K02048]
- GJV52_00190: sulfate ABC transporter substrate-binding protein [K02048]
- cysT (GJV52_11655): sulfate ABC transporter permease subunit CysT [K02046]
- cysW (GJV52_11650): sulfate ABC transporter permease subunit CysW [K02047]
- cysA (GJV52_11645): sulfate ABC transporter ATP-binding protein [K02045; EC 7.3.2.3]

## Modules complete in this genome
- Cysteine biosynthesis, serine => cysteine (M00021)
